Pentose phosphate pathway in Spirosoma linguale DSM 74

Genome GCA_000024525.1 (Bacteroidota); 7 of 8 orthologous groups present.

- Zwf, Glucose-6-phosphate dehydrogenase (COG0364; EC 1.1.1.49): Slin_2700 (ADB38716.1, 499 aa)
  D-glucose 6-phosphate + NADP(+) = 6-phospho-D-glucono-1,5-lactone + NADPH + H(+)
- Pgl, 6-phosphogluconolactonase (COG0363; EC 3.1.1.31): Slin_0225 (ADB36290.1, 243 aa), Slin_2698 (ADB38714.1, 241 aa), Slin_5415 (ADB41382.1, 657 aa), Slin_6213 (ADB42172.1, 255 aa)
  6-phospho-D-glucono-1,5-lactone + H2O = 6-phospho-D-gluconate + H(+)
- Gnd, 6-phosphogluconate dehydrogenase (COG0362; EC 1.1.1.44): Slin_4083 (ADB40070.1, 484 aa)
  6-phospho-D-gluconate + NADP(+) = D-ribulose 5-phosphate + CO2 + NADPH
- Rpe, Ribulose-5-phosphate 3-epimerase (COG0036; EC 5.1.3.1): Slin_2540 (ADB38558.1, 223 aa)
  D-ribulose 5-phosphate = D-xylulose 5-phosphate
- RpiB, Ribose 5-phosphate isomerase B (COG0698; EC 5.3.1.6): Slin_2701 (ADB38717.1, 143 aa)
  aldehydo-D-ribose 5-phosphate = D-ribulose 5-phosphate
- TktA, Transketolase (COG0021; EC 2.2.1.1): Slin_2594 (ADB38612.1, 681 aa)
  D-sedoheptulose 7-phosphate + D-glyceraldehyde 3-phosphate = aldehydo-D-ribose 5-phosphate + D-xylulose 5-phosphate
- TalB, Transaldolase (COG0176; EC 2.2.1.2): Slin_0348 (ADB36412.1, 219 aa), Slin_3027 (ADB39038.1, 221 aa)
  D-sedoheptulose 7-phosphate + D-glyceraldehyde 3-phosphate = D-erythrose 4-phosphate + beta-D-fructose 6-phosphate
Not found in this genome: RpiA (COG0120)
